# Monobactam biosynthesis - Cupriavidus necator N-1
KEGG pathway cnc00261
Organism: Cupriavidus necator N-1 (Prokaryotes > Bacteria > Betaproteobacteria > Cupriavidus)
Projected from a reference pathway through KEGG orthologs, so not all of it need apply to this organism.
Class: Metabolism > Biosynthesis of other secondary metabolites

Monobactams are beta-lactam antibiotics containing a monocyclic beta-lactam nucleus, which is structurally different from penicillin and cephalosporin core structures with another fused ring. This diagram shows biosynthesis of nocardicin A, a naturally occurring monobactam, via the pentapeptide formed by condensation of L-4-hydroxyphenylglycine (L-pHPG), L-arginine and L-serine. Other naturally occurring monobactams are also shown but the biosynthetic pathway is not yet fully characterized. Sulfazecin and other 3-aminomonobactamic acid derivatives are derived from serine or threonine, and tabtoxinine-beta-lactam is a phytotoxin. Aztreonam, a synthetic monobactam originally isolated as SQ 26,180 from Chromobacterium violaceum, is the first clinically used monobactam.

## Reactions
- L-Aspartate => 4-Phospho-L-aspartate. ATP + L-Aspartate <=> ADP + 4-Phospho-L-aspartate (R00480, EC 2.7.2.4). Catalysed by aspartate kinase: lysC (CNE_1c12300).
- Sulfate => Adenylyl sulfate. ATP + Sulfate <=> Diphosphate + Adenylyl sulfate (R00529, EC 2.7.7.4). Catalysed by bifunctional enzyme CysN/CysC: cysN (CNE_2c05710); sulfate adenylyltransferase subunit 1: cysN (CNE_1c29450); sulfate adenylyltransferase subunit 2: cysD (CNE_2c05720), cysD (CNE_1c29460).
- Pyruvate + L-Aspartate 4-semialdehyde => (2S,4S)-4-Hydroxy-2,3,4,5-tetrahydrodipicolinate. L-Aspartate 4-semialdehyde + Pyruvate <=> (2S,4S)-4-Hydroxy-2,3,4,5-tetrahydrodipicolinate + H2O (R10147, EC 4.3.3.7). Catalysed by 4-hydroxy-tetrahydrodipicolinate synthase: dapA1 (CNE_1c11520), dapA2 (CNE_1c31600), dapA2 (CNE_2c08460), dapA3 (CNE_2c17860).
- (2S,4S)-4-Hydroxy-2,3,4,5-tetrahydrodipicolinate => 2,3,4,5-Tetrahydrodipicolinate. 2,3,4,5-Tetrahydrodipicolinate + NAD+ + H2O <=> (2S,4S)-4-Hydroxy-2,3,4,5-tetrahydrodipicolinate + NADH + H+ (R04198, EC 1.17.1.8). Catalysed by 4-hydroxy-tetrahydrodipicolinate reductase: CNE_1c32860, dapB1 (CNE_1c30970).
- (2S,4S)-4-Hydroxy-2,3,4,5-tetrahydrodipicolinate => 2,3,4,5-Tetrahydrodipicolinate. 2,3,4,5-Tetrahydrodipicolinate + NADP+ + H2O <=> (2S,4S)-4-Hydroxy-2,3,4,5-tetrahydrodipicolinate + NADPH + H+ (R04199, EC 1.17.1.8). Catalysed by 4-hydroxy-tetrahydrodipicolinate reductase: CNE_1c32860, dapB1.

## Other genes on the map
- asd (CNE_1c25000): aspartate-semialdehyde dehydrogenase Asd [K00133; EC 1.2.1.11]
